Glycine biosynthesis in Micromonospora chersina

Class: Amino-acid biosynthesis. Proteins placed by automatic annotation (unreviewed entries).

Sub-pathway: glycine from L-serine
Step 1 of 1: glycine hydroxymethyltransferase (EC 2.1.2.1). Genes: glyA (GA0070603_0263, A0A1C6TYM0), glyA (GA0070603_5098, A0A1C6VSV0)
  (6R)-5,10-methylene-5,6,7,8-tetrahydrofolate + glycine + H2O = (6S)-5,6,7,8-tetrahydrofolate + L-serine [RHEA:15481]
